Lipoprotein biosynthesis (signal peptide cleavage) in Povalibacter uvarum

Class: Protein modification. Proteins placed by automatic annotation (unreviewed entries).

Other members. Genes: lspA (HNQ60_000193, A0A841HEQ3), lspA (HNQ60_001786, A0A841HL10)
